Organism: Streptomyces aurantiacus. Proteins placed by automatic annotation (unreviewed entries).

Sub-pathway: L-threonine from L-aspartate
Step 1 of 5: aspartate kinase (EC 2.7.2.4). Genes: GCM10017557_45140 (A0A7G1P984)
  L-aspartate + ATP = 4-phospho-L-aspartate + ADP [RHEA:23776]
Step 2 of 5: aspartate-semialdehyde dehydrogenase (EC 1.2.1.11). Genes: asd (GCM10017557_45150, A0A7G1P746), asd (GCM10017557_54900, A0A7G1P7H4)
  L-aspartate 4-semialdehyde + phosphate + NADP(+) = 4-phospho-L-aspartate + NADPH + H(+) [RHEA:24284]
Step 3 of 5: homoserine dehydrogenase (EC 1.1.1.3). Genes: GCM10017557_25650 (A0A7G1P1P1)
  L-homoserine + NAD(+) = L-aspartate 4-semialdehyde + NADH + H(+) [RHEA:15757]
  L-homoserine + NADP(+) = L-aspartate 4-semialdehyde + NADPH + H(+) [RHEA:15761]
Step 3 of 5: homoserine dehydrogenase (EC 1.1.1.3). Genes: GCM10017557_04790 (A0A7G1NVA6)
  L-homoserine + NADP(+) = L-aspartate 4-semialdehyde + NADPH + H(+) [RHEA:15761]
Step 4 of 5: homoserine kinase (EC 2.7.1.39). Genes: thrB (GCM10017557_25630, A0A7G1P1L5)
  L-homoserine + ATP = O-phospho-L-homoserine + ADP + H(+) [RHEA:13985]
Step 5 of 5: threonine synthase (EC 4.2.3.1). Genes: GCM10017557_25640 (A0A7G1P3P1)
  O-phospho-L-homoserine + H2O = L-threonine + phosphate [RHEA:10840]

Pathway: L-threonine biosynthesis (amino-acid biosynthesis) in Streptomyces aurantiacus.
